Organism: Lachnoanaerobaculum saburreum. Proteins placed by automatic annotation (unreviewed entries).

Member: D-alanine--D-alanine ligase (EC 6.3.2.4). Genes: ddl (HMPREF1866_02466, A0A133ZET0)
  2 D-alanine + ATP = D-alanyl-D-alanine + ADP + phosphate + H(+) [RHEA:11224]
Member: UDP-N-acetylmuramate dehydrogenase (EC 1.3.1.98). Genes: murB (HMPREF1866_00952, A0A133ZUM2)
  UDP-N-acetyl-alpha-D-muramate + NADP(+) = UDP-N-acetyl-3-O-(1-carboxyvinyl)-alpha-D-glucosamine + NADPH + H(+) [RHEA:12248]
Member: glutamate racemase (EC 5.1.1.3). Genes: murI (HMPREF1866_02465, A0A133ZEZ4)
  L-glutamate = D-glutamate [RHEA:12813]
Member: UDP-N-acetylmuramoyl-L-alanine--D-glutamate ligase (EC 6.3.2.9). Genes: murD (HMPREF1866_00554, A0A133ZY30)
  UDP-N-acetyl-alpha-D-muramoyl-L-alanine + D-glutamate + ATP = UDP-N-acetyl-alpha-D-muramoyl-L-alanyl-D-glutamate + ADP + phosphate + H(+) [RHEA:16429]
Member: UDP-N-acetylglucosamine 1-carboxyvinyltransferase (EC 2.5.1.7). Genes: murA (HMPREF1866_00497, A0A133ZYM2)
  phosphoenolpyruvate + UDP-N-acetyl-alpha-D-glucosamine = UDP-N-acetyl-3-O-(1-carboxyvinyl)-alpha-D-glucosamine + phosphate [RHEA:18681]
Member: UDP-N-acetylmuramate--L-alanine ligase (EC 6.3.2.8). Genes: murC (HMPREF1866_00136, A0A134A0H8)
  UDP-N-acetyl-alpha-D-muramate + L-alanine + ATP = UDP-N-acetyl-alpha-D-muramoyl-L-alanine + ADP + phosphate + H(+) [RHEA:23372]
Member: peptidoglycan glycosyltransferase (EC 2.4.99.28). Genes: HMPREF1866_02764 (A0A133ZBN3)
  [GlcNAc-(1->4)-Mur2Ac(oyl-L-Ala-gamma-D-Glu-L-Lys-D-Ala-D-Ala)](n)-di-trans,octa-cis-undecaprenyl diphosphate + beta-D-GlcNAc-(1->4)-Mur2Ac(oyl-L-Ala-gamma-D-Glu-L-Lys-D-Ala-D-Ala)-di-trans,octa-cis-undecaprenyl diphosphate = [GlcNAc-(1->4)-Mur2Ac(oyl-L-Ala-gamma-D-Glu-L-Lys-D-Ala-D-Ala)](n+1)-di-trans,octa-cis-undecaprenyl diphosphate + di-trans,octa-cis-undecaprenyl diphosphate + H(+) [RHEA:23708]
Member: UDP-N-acetylmuramoyl-tripeptide--D-alanyl-D-alanine ligase (EC 6.3.2.10). Genes: murF (HMPREF1866_02272, A0A133ZHH8)
  D-alanyl-D-alanine + UDP-N-acetyl-alpha-D-muramoyl-L-alanyl-gamma-D-glutamyl-meso-2,6-diaminopimelate + ATP = UDP-N-acetyl-alpha-D-muramoyl-L-alanyl-gamma-D-glutamyl-meso-2,6-diaminopimeloyl-D-alanyl-D-alanine + ADP + phosphate + H(+) [RHEA:28374]
Member: phospho-N-acetylmuramoyl-pentapeptide-transferase (EC 2.7.8.13). Genes: mraY (HMPREF1866_00553, A0A133ZY48)
  UDP-N-acetyl-alpha-D-muramoyl-L-alanyl-gamma-D-glutamyl-meso-2,6-diaminopimeloyl-D-alanyl-D-alanine + di-trans,octa-cis-undecaprenyl phosphate = di-trans,octa-cis-undecaprenyl diphospho-N-acetyl-alpha-D-muramoyl-L-alanyl-D-glutamyl-meso-2,6-diaminopimeloyl-D-alanyl-D-alanine + UMP [RHEA:28386]
Member: undecaprenyldiphospho-muramoylpentapeptide beta-N-acetylglucosaminyltransferase (EC 2.4.1.227). Genes: murG (HMPREF1866_01237, A0A133ZRI7)
  di-trans,octa-cis-undecaprenyl diphospho-N-acetyl-alpha-D-muramoyl-L-alanyl-D-glutamyl-meso-2,6-diaminopimeloyl-D-alanyl-D-alanine + UDP-N-acetyl-alpha-D-glucosamine = di-trans,octa-cis-undecaprenyl diphospho-[N-acetyl-alpha-D-glucosaminyl-(1->4)]-N-acetyl-alpha-D-muramoyl-L-alanyl-D-glutamyl-meso-2,6-diaminopimeloyl-D-alanyl-D-alanine + UDP + H(+) [RHEA:31227]
Other members. Genes: HMPREF1866_02701 (A0A133ZCK5), murE (HMPREF1866_02273, A0A133ZHI8), HMPREF1866_02131 (A0A133ZJM7), HMPREF1866_01107 (A0A133ZTC5), HMPREF1866_00484 (A0A133ZYL6), HMPREF1866_00117 (A0A134A0G7)

Pathway: peptidoglycan biosynthesis (cell wall biogenesis) in Lachnoanaerobaculum saburreum.
